Phytohormone action > strigolactone > perception and signal transduction > receptor protein (D14)
Setaria italica, MapMan bin assignment (PLAZA 5.0)

Identifier: 11.9.2.1
Parent bin: Phytohormone action > strigolactone > perception and signal transduction

Genes assigned to this bin (1):
- Seita.9G500200
